Biosynthesis of vancomycin group antibiotics - Desulfosporosinus orientis
KEGG pathway dor01055
Organism: Desulfosporosinus orientis (Prokaryotes > Bacteria > Clostridia > Desulfosporosinus)
Derived from the reference map by orthology, which does not show that the pathway is active here.
Class: Metabolism > Metabolism of terpenoids and polyketides

## Reactions
dTDP-glucose => dTDP-4-oxo-6-deoxy-D-glucose. dTDP-glucose <=> dTDP-4-oxo-6-deoxy-D-glucose + H2O (R06513, EC 4.2.1.46). Catalysed by dTDP-glucose 4,6-dehydratase: Desor_5123, Desor_5128, Desor_0358.
dTDP-4-oxo-6-deoxy-D-glucose => dTDP-3,4-dioxo-2,6-dideoxy-D-glucose. dTDP-4-oxo-6-deoxy-D-glucose <=> dTDP-3,4-dioxo-2,6-dideoxy-D-glucose + H2O (R05518, EC 4.2.1.159). Catalysed by dTDP-4-dehydro-6-deoxy-alpha-D-glucopyranose 2,3-dehydratase: Desor_5131.
(S)-4-Hydroxymandelate => 4-Hydroxyphenylglyoxylate. (S)-4-Hydroxymandelate + Oxygen <=> 4-Hydroxyphenylglyoxylate + Hydrogen peroxide (R06633, EC 1.1.3.46). Catalysed by 4-hydroxymandelate oxidase: Desor_5480.
